One subsystem of AGORA2 Dermacoccus nishinomiyaensis DSM 20448, a genome-scale metabolic model of Dermacoccus nishinomiyaensis DSM 20448, version 2.01: 38 reactions and 23 genes.

1. R07384
   CMP + 2 H+ + Plasmenylethanolamine <=> 1-Alkenyl-2-acylglycerol + CDP-ethanolamine(1-)  (cytosol)
   Genes: g.244937.CDS.1753
   MetaNetX MNXR17268

2. CDP-glycerol polyglycerophosphate glycerophosphotransferase
   N-Acetyl-beta-D-mannosaminyl-1,4-N-acetyl-D- glucosaminyldiphosphoundecaprenol + 45 CDPglycerol <=> 45 CMP + 45 H+ + Prenol-45n teichoic acid  (cytosol)
   MetaNetX MNXR28650

3. D-alanine-polyphosphoribitol ligase
   45 D-alanine + 45 ATP + Prenol-45n teichoic acid => 45 AMP + 45 H2O + 45 Diphosphate + Prenol-45n teichoic acid-alanine substituted  (cytosol)
   MetaNetX MNXR28649

4. Teichoic acid D-alanine substituted export
   Peptidoglycan polymer (n-1 subunits) + Prenol-45n teichoic acid-alanine substituted <=> glycerol teichoic acid (n=45), linked, D-ala substituted + Undecaprenyl phosphate  (cytosol)
   Genes: unknown gene and g.244937.CDS.2115
   MetaNetX MNXR28654

5. UDP-N-acetylglucosamine:undecaprenylphosphate N-acetylglucosamine -1-phosphate transferase, EC 2.7.8.33
   UDP-N-acetyl-alpha-D-glucosamine(2-) + Undecaprenyl phosphate => UMP + Undecaprenyl diphospho N-acetyl-glucosamine  (cytosol)
   Genes: g.244937.CDS.1395
   MetaNetX MNXR81467

6. Minor teichoic acid synthesis (n=30)
   H2O + 30 UDP-N-acetyl-D-galactosamine(2-) + 30 UDPglucose <=> minor teichoic acid (acetylgalactosamine glucose phosphate, n=30) + 30 UDP + 30 UMP  (cytosol)
   MetaNetX MNXR84311

7. phospho-N-acetylmuramoyl-pentapeptide-transferase (gamma-glutamate), EC 2.7.8.13
   UDP-N-acetylmuramoyl-L-alanyl-gamma-D-glutamyl-L-lysyl-D-alanyl-D-alanine + Undecaprenyl phosphate => Undecaprenyl-diphospho-N-acetylmuramoyl-L-alanyl-gamma-D-glutamyl-L-lysyl-D-alanyl-D-alanine + UMP  (cytosol)
   Genes: g.244937.CDS.1753
   MetaNetX MNXR55822

8. UDP-N-acetylglucosamine-N-acetylmuramyl-(pentapeptide)pyrophosphoryl-undecaprenol N-acetylglucosamine transferase, EC 2.4.1.227
   Undecaprenyl-diphospho-N-acetylmuramoyl-L-alanyl-gamma-D-glutamyl-L-lysyl-D-alanyl-D-alanine + UDP-N-acetyl-alpha-D-glucosamine(2-) => H+ + Undecaprenyl-diphospho-N-acetylmuramoyl-(N-acetylglucosamine)-L-alanyl-gamma-D-glutamyl-L-lysyl-D-alanyl-D-alanine + UDP  (cytosol)
   Genes: g.244937.CDS.1836
   MetaNetX MNXR55984

9. glutamine synthetase (uaaGgla), EC 6.3.1.2
   ATP + Ammonium + Undecaprenyl-diphospho-N-acetylmuramoyl-(N-acetylglucosamine)-L-alanyl-gamma-D-glutamyl-L-lysyl-D-alanyl-D-alanine => ADP + H+ + phosphate + Undecaprenyl-diphospho-N-acetylmuramoyl-(N-acetylglucosamine)-L-alanyl-D-isoglutaminyl-L-lysyl-D-alanyl-D-alanine  (cytosol)
   Genes: g.244937.CDS.1392 or g.244937.CDS.1298
   MetaNetX MNXR83020

10. phospho-N-acetylmuramoyl-pentapeptide-transferase (meso-2,6-diaminopimelate), EC 2.7.8.13
   Undecaprenyl phosphate + UDP-N-acetylmuramoyl-L-alanyl-D-glutamyl-meso-2,6-diaminopimeloyl-D-alanyl-D-alanine => Undecaprenyl-diphospho-N-acetylmuramoyl-L-alanyl-D-glutamyl-meso-2,6-diaminopimeloyl-D-alanyl-D-alanine + UMP  (cytosol)
   Genes: g.244937.CDS.1753
   MetaNetX MNXR4101

11. UDP-N-acetylglucosamine-N-acetylmuramyl-(pentapeptide)pyrophosphoryl-undecaprenol N-acetylglucosamine transferase, EC 2.4.1.227
   UDP-N-acetyl-alpha-D-glucosamine(2-) + Undecaprenyl-diphospho-N-acetylmuramoyl-L-alanyl-D-glutamyl-meso-2,6-diaminopimeloyl-D-alanyl-D-alanine => H+ + Undecaprenyl-diphospho-N-acetylmuramoyl-(N-acetylglucosamine)-L-ala-D-glu-meso-2,6-diaminopimeloyl-D-ala-D-ala + UDP  (cytosol)
   Genes: g.244937.CDS.1836
   MetaNetX MNXR55985

12. glutamine synthetase (uaagmda), EC 6.3.1.2
   ATP + Ammonium + Undecaprenyl-diphospho-N-acetylmuramoyl-(N-acetylglucosamine)-L-ala-D-glu-meso-2,6-diaminopimeloyl-D-ala-D-ala => ADP + H+ + phosphate + Undecaprenyl-diphospho-N-acetylmuramoyl-(N-acetylglucosamine)-L-alanyl-D-glutaminyl-meso-2,6-diaminopimeloyl-D-alanyl-D-alanine  (cytosol)
   Genes: g.244937.CDS.1298 or g.244937.CDS.1392
   MetaNetX MNXR83021

13. Peptidoglycan subunit synthesis
   Peptidoglycan polymer (n-1 subunits) + H+ + Undecaprenyl-diphospho-N-acetylmuramoyl-(N-acetylglucosamine)-L-ala-D-glu-meso-2,6-diaminopimeloyl-D-ala-D-ala => Peptidoglycan polymer (n subunits) + CO2 + Undecaprenyl diphosphate  (cytosol)
   Genes: g.244937.CDS.2516 or g.244937.CDS.377
   MetaNetX MNXR67415

14. undecaprenyl-diphosphatase, EC 3.6.1.27
   H2O + Undecaprenyl diphosphate => H+ + phosphate + Undecaprenyl phosphate  (cytosol)
   Genes: g.244937.CDS.1138
   MetaNetX MNXR55989

15. Teichoic acid glucose substituted export
   Peptidoglycan polymer (n-1 subunits) + Prenol-45n teichoic acid-glucose substituted <=> glycerol teichoic acid (n=45), linked, glucose substituted + Undecaprenyl phosphate  (cytosol)
   Genes: g.244937.CDS.2115 and unknown gene
   MetaNetX MNXR28653

16. Teichoic acid unsubstituted export
   Peptidoglycan polymer (n-1 subunits) + Prenol-45n teichoic acid <=> glycerol teichoic acid (n=45), linked, unsubstituted + Undecaprenyl phosphate  (cytosol)
   Genes: unknown gene and g.244937.CDS.2115
   MetaNetX MNXR28652

17. Polyglycerol-phosphate alpha-glucosyltransferase
   Prenol-45n teichoic acid + 45 UDPglucose <=> 45 H+ + Prenol-45n teichoic acid-glucose substituted + 45 UDP  (cytosol)
   MetaNetX MNXR80491

18. Ethanolamine ammonia-lyase, EC 4.3.1.7
   Ethanolamine => Acetaldehyde + Ammonium  (cytosol)
   Genes: g.244937.CDS.762
   Rhea 15316; KEGG R00749; MetaNetX MNXR97968

19. Ethanolamine phosphorylase, EC 4.99.1.-
   Ethanolamine + phosphate => (2-Aminoethyl)phosphonate + Hydrogen peroxide  (cytosol)
   Genes: g.244937.CDS.679 or g.244937.CDS.1518 or g.244937.CDS.813
   MetaNetX MNXR15609

20. glucosamine-1-phosphate N-acetyltransferase, EC 2.3.1.157
   Acetyl-CoA + D-Glucosamine 1-phosphate => N-Acetyl-D-glucosamine 1-phosphate + CoA + H+  (cytosol)
   Genes: g.244937.CDS.2344 and g.244937.CDS.2344
   MetaNetX MNXR2417

21. glutamine synthetase (uaaAgld), EC 6.3.1.2
   ATP + Ammonium + Undecaprenyl-diphospho-N-acetylmuramoyl-(N-acetylglucosamine)-L-alanyl-D-glutamyl-L-lysyl-D-alanyl-D-alanine => ADP + H+ + phosphate + Undecaprenyl-diphospho-N-acetylmuramoyl-(N-acetylglucosamine)-L-alanyl-D-glutaminyl-L-lysyl-D-alanyl-D-alanine  (cytosol)
   Genes: g.244937.CDS.1392 or g.244937.CDS.1298
   MetaNetX MNXR83019

22. phosphoglucosamine mutase, EC 5.4.2.10
   D-Glucosamine 1-phosphate <=> D-Glucosamine 6-phosphate  (cytosol)
   Genes: g.244937.CDS.50
   MetaNetX MNXR4183

23. DTDP-4-Dehydrorhamnose 3, 5-Epimerase, EC 5.1.3.13
   dTDP-4-dehydro-6-deoxy-alpha-D-glucose(2-) => dTDP-4-dehydro-6-deoxy-L-mannose(2-)  (cytosol)
   Genes: g.244937.CDS.930
   MetaNetX MNXR74752

24. myristoyl-lipoteichoic acid synthesis (n=24), linked, N-acetylglucosamine substituted, EC 2.7.8.-
   Myristoyllipoteichoic acid (n=24), linked, unsubstituted + 24 UDP-N-acetyl-alpha-D-glucosamine(2-) <=> 24 H+ + Myristoyllipoteichoic acid (n=24), linked, N-acetyl-D-glucosamine + 24 UDP  (cytosol)
   Genes: g.244937.CDS.1395
   MetaNetX MNXR67455

25. palmitoyl-lipoteichoic acid synthesis (n=24), linked, N-acetylglucosamine substituted, EC 2.7.8.-
   Palmitoyllipoteichoic acid (n=24), linked, unsubstituted + 24 UDP-N-acetyl-alpha-D-glucosamine(2-) <=> 24 H+ + Palmitoyllipoteichoic acid (n=24), linked, N-acetyl-D-glucosamine + 24 UDP  (cytosol)
   Genes: g.244937.CDS.1395
   MetaNetX MNXR67454

26. stearoyl-lipoteichoic acid synthesis (n=24), linked, N-acetylglucosamine substituted, EC 2.7.8.-
   Stearoyllipoteichoic acid (n=24), linked, unsubstituted + 24 UDP-N-acetyl-alpha-D-glucosamine(2-) <=> 24 H+ + Stearoyllipoteichoic acid (n=24), linked, N-acetyl-D-glucosamine + 24 UDP  (cytosol)
   Genes: g.244937.CDS.1395
   MetaNetX MNXR67456

27. anteisopentadecanoyl-lipoteichoic acid synthesis (n=24), linked, N-acetylglucosamine substituted, EC 2.7.8.-
   Anteisopentadecanoyllipoteichoic acid (n=24), linked, unsubstituted + 24 UDP-N-acetyl-alpha-D-glucosamine(2-) <=> Anteisopentadecanoyllipoteichoic acid (n=24), linked, N-acetyl-D-glucosamine + 24 H+ + 24 UDP  (cytosol)
   Genes: g.244937.CDS.1395
   MetaNetX MNXR67461

28. anteisoheptadecanoyl-lipoteichoic acid synthesis (n=24), linked, N-acetylglucosamine substituted, EC 2.7.8.-
   Anteisoheptadecanoyllipoteichoic acid (n=24), linked, unsubstituted + 24 UDP-N-acetyl-alpha-D-glucosamine(2-) <=> Anteisoheptadecanoyllipoteichoic acid (n=24), linked, N-acetyl-D-glucosamine + 24 H+ + 24 UDP  (cytosol)
   Genes: g.244937.CDS.1395
   MetaNetX MNXR67458

29. isotetradecanoyl-lipoteichoic acid synthesis (n=24), linked, N-acetylglucosamine substituted, EC 2.7.8.-
   Isotetradecanoyllipoteichoic acid (n=24), linked, unsubstituted + 24 UDP-N-acetyl-alpha-D-glucosamine(2-) <=> 24 H+ + Isotetradecanoyllipoteichoic acid (n=24), linked, N-acetyl-D-glucosamine + 24 UDP  (cytosol)
   Genes: g.244937.CDS.1395
   MetaNetX MNXR67459

30. isopentadecanoyl-lipoteichoic acid synthesis (n=24), linked, N-acetylglucosamine substituted, EC 2.7.8.-
   Isopentadecanoyllipoteichoic acid (n=24), linked, unsubstituted + 24 UDP-N-acetyl-alpha-D-glucosamine(2-) <=> 24 H+ + Isopentadecanoyllipoteichoic acid (n=24), linked, N-acetyl-D-glucosamine + 24 UDP  (cytosol)
   Genes: g.244937.CDS.1395
   MetaNetX MNXR67460

31. isohexadecanoyl-lipoteichoic acid synthesis (n=24), linked, N-acetylglucosamine substituted, EC 2.7.8.-
   Isohexadecanoyllipoteichoic acid (n=24), linked, unsubstituted + 24 UDP-N-acetyl-alpha-D-glucosamine(2-) <=> 24 H+ + Isohexadecanoyllipoteichoic acid (n=24), linked, N-acetyl-D-glucosamine + 24 UDP  (cytosol)
   Genes: g.244937.CDS.1395
   MetaNetX MNXR67462

32. isoheptadecanoyl-lipoteichoic acid synthesis (n=24), linked, N-acetylglucosamine substituted, EC 2.7.8.-
   Isoheptadecanoyllipoteichoic acid (n=24), linked, unsubstituted + 24 UDP-N-acetyl-alpha-D-glucosamine(2-) <=> 24 H+ + Isoheptadecanoyllipoteichoic acid (n=24), linked, N-acetyl-D-glucosamine + 24 UDP  (cytosol)
   Genes: g.244937.CDS.1395
   MetaNetX MNXR67457

33. UDP-N-acetylenolpyruvoylglucosamine reductase, EC 1.1.1.158
   H+ + NADPH + UDP-N-acetyl-3-O-(1-carboxyvinyl)-D-glucosamine => NADP+ + UDP-N-acetylmuramate  (cytosol)
   Genes: g.244937.CDS.244
   MetaNetX MNXR55988

34. UDP-N-acetylmuramoyl-L-alanine synthetase, EC 6.3.2.8
   L-alanine + ATP + UDP-N-acetylmuramate => ADP + H+ + phosphate + UDP-N-acetylmuramoyl-L-alanine  (cytosol)
   Genes: g.244937.CDS.1331
   MetaNetX MNXR55986

35. UDP-N-acetylmuramoyl-L-alanyl-D-glutamate synthetase, EC 6.3.2.9
   ATP + D-Glutamate + UDP-N-acetylmuramoyl-L-alanine => ADP + H+ + phosphate + UDP-N-acetylmuramoyl-L-alanyl-D-glutamate  (cytosol)
   Genes: g.244937.CDS.1103
   MetaNetX MNXR5205

36. UDP-N-acetylmuramoyl-L-alanyl-D-glutamyl-meso-2,6-diaminopimelate synthetase, EC 6.3.2.13
   meso-2,6-Diaminoheptanedioate + ATP + UDP-N-acetylmuramoyl-L-alanyl-D-glutamate => ADP + H+ + phosphate + UDP-N-acetylmuramoyl-L-alanyl-D-gamma-glutamyl-meso-2,6-diaminopimelate  (cytosol)
   Genes: g.244937.CDS.42
   MetaNetX MNXR5186

37. UDP-N-acetylmuramoyl-L-alanyl-D-glutamyl-meso-2,6-diaminopimeloyl-D-alanyl-D-alanine synthetase, EC 6.3.2.15
   D-Alanyl-D-alanine + ATP + UDP-N-acetylmuramoyl-L-alanyl-D-gamma-glutamyl-meso-2,6-diaminopimelate => ADP + H+ + phosphate + UDP-N-acetylmuramoyl-L-alanyl-D-glutamyl-meso-2,6-diaminopimeloyl-D-alanyl-D-alanine  (cytosol)
   Genes: g.244937.CDS.1391
   MetaNetX MNXR5251

38. Undecaprenyl diphosphate synthase, EC 2.5.1.31
   Farnesyl diphosphate + 8 Isopentenyl diphosphate => 8 Diphosphate + Undecaprenyl diphosphate  (cytosol)
   Genes: g.244937.CDS.1821 or g.244937.CDS.2194
   MetaNetX MNXR55990

Genes: g.244937.CDS.1395, g.244937.CDS.1753, g.244937.CDS.762, g.244937.CDS.679, g.244937.CDS.1518, g.244937.CDS.813, g.244937.CDS.2344, g.244937.CDS.1392, g.244937.CDS.1298, g.244937.CDS.2516, g.244937.CDS.377, g.244937.CDS.50, g.244937.CDS.930, g.244937.CDS.2115, g.244937.CDS.42, g.244937.CDS.1836, g.244937.CDS.1103, g.244937.CDS.1331, g.244937.CDS.244, g.244937.CDS.1138, g.244937.CDS.1821, g.244937.CDS.2194, g.244937.CDS.1391

Subsystem: Cell wall biosynthesis